Pathway: Pentose phosphate pathway - Caldicellulosiruptor bescii
KEGG pathway ate00030
Organism: Caldicellulosiruptor bescii (Prokaryotes > Bacteria > other Bacillota > Caldicellulosiruptor)
Genes are placed on KEGG's reference pathway by orthology. The organism may not use every step.
Class: Metabolism > Carbohydrate metabolism

## Pentose phosphate pathway, non-oxidative phase, fructose-6P => ribose-5P (module M00007, complete in this genome)
1. D-Fructose 6-phosphate + D-Glyceraldehyde 3-phosphate <=> D-Erythrose 4-phosphate + D-Xylulose 5-phosphate (R01067, EC 2.2.1.1). Catalysed by transketolase: Athe_2059, Athe_2060, Athe_2328.
2. D-Erythrose 4-phosphate + D-Fructose 6-phosphate <=> Sedoheptulose 7-phosphate + D-Glyceraldehyde 3-phosphate. Sedoheptulose 7-phosphate + D-Glyceraldehyde 3-phosphate <=> D-Erythrose 4-phosphate + D-Fructose 6-phosphate (R08575, EC 2.2.1.2). Catalysed by transaldolase: Athe_1489.
3. Sedoheptulose 7-phosphate + D-Glyceraldehyde 3-phosphate <=> D-Ribose 5-phosphate + D-Xylulose 5-phosphate (R01641, EC 2.2.1.1). Catalysed by transketolase: Athe_2059, Athe_2060, Athe_2328.
4. D-Xylulose 5-phosphate <=> D-Ribulose 5-phosphate. D-Ribulose 5-phosphate <=> D-Xylulose 5-phosphate (R01529, EC 5.1.3.1). Catalysed by ribulose-phosphate 3-epimerase: Athe_1047.
5. D-Ribulose 5-phosphate <=> D-Ribose 5-phosphate. D-Ribose 5-phosphate <=> D-Ribulose 5-phosphate (R01056, EC 5.3.1.6). Catalysed by ribose 5-phosphate isomerase B: Athe_0632.

## Pentose phosphate pathway (Pentose phosphate cycle) (module M00004, partly present)
1. beta-D-Glucose 6-phosphate => D-Glucono-1,5-lactone 6-phosphate. Reaction R02736 or R10907. No gene is listed for this step.
2. D-Glucono-1,5-lactone 6-phosphate => 6-Phospho-D-gluconate. Reaction R02035. No gene is listed for this step.
3. 6-Phospho-D-gluconate => D-Ribulose 5-phosphate. Reaction R01528 or R10221. No gene is listed for this step.
4. D-Ribulose 5-phosphate <=> D-Xylulose 5-phosphate. Reaction R01529 (Athe_1047), as in step 4 of module M00007.
5. From the product of step 3: D-Ribulose 5-phosphate <=> D-Ribose 5-phosphate. Reaction R01056 (Athe_0632), as in step 5 of module M00007.
6. D-Ribose 5-phosphate + D-Xylulose 5-phosphate <=> Sedoheptulose 7-phosphate + D-Glyceraldehyde 3-phosphate. Reaction R01641 (Athe_2059, Athe_2060, Athe_2328), as in step 3 of module M00007.
7. Sedoheptulose 7-phosphate + D-Glyceraldehyde 3-phosphate <=> D-Erythrose 4-phosphate + D-Fructose 6-phosphate. Reaction R08575 (Athe_1489), as in step 2 of module M00007.
8. D-Erythrose 4-phosphate + D-Xylulose 5-phosphate <=> D-Fructose 6-phosphate + D-Glyceraldehyde 3-phosphate. Reaction R01067 (Athe_2059, Athe_2060, Athe_2328), as in step 1 of module M00007.
9. D-Fructose 6-phosphate <=> alpha-D-Glucose 6-phosphate. alpha-D-Glucose 6-phosphate <=> D-Fructose 6-phosphate (R13199, EC 5.3.1.9). Catalysed by glucose/mannose-6-phosphate isomerase: Athe_0619.
10. alpha-D-Glucose 6-phosphate <=> beta-D-Glucose 6-phosphate (R02739, EC 5.3.1.9). Catalysed by glucose/mannose-6-phosphate isomerase: Athe_0619.

## Formaldehyde assimilation, ribulose monophosphate pathway (module M00345, partly present)
1. D-Ribulose 5-phosphate + Formaldehyde <=> D-arabino-Hex-3-ulose 6-phosphate. Reaction R05338. No gene is listed for this step.
2. D-arabino-Hex-3-ulose 6-phosphate <=> D-Fructose 6-phosphate. Reaction R05339. No gene is listed for this step.
3. D-Fructose 6-phosphate => D-Fructose 1,6-bisphosphate. ATP + D-Fructose 6-phosphate <=> ADP + D-Fructose 1,6-bisphosphate (R00756, EC 2.7.1.11). Catalysed by 6-phosphofructokinase 1: Athe_1265; ATP-dependent phosphofructokinase / diphosphate-dependent phosphofructokinase: Athe_1824.
4. D-Fructose 1,6-bisphosphate <=> D-Glyceraldehyde 3-phosphate. D-Fructose 1,6-bisphosphate <=> Glycerone phosphate + D-Glyceraldehyde 3-phosphate (R01068, EC 4.1.2.13). Catalysed by fructose-bisphosphate aldolase, class II: Athe_0621, Athe_1995, Athe_2390.

## Further reactions
  2-Dehydro-3-deoxy-6-phospho-D-gluconate <=> D-Glyceraldehyde 3-phosphate + Pyruvate (R05605, EC 4.1.2.14). Catalysed by 2-dehydro-3-deoxyphosphogluconate aldolase / (4S)-4-hydroxy-2-oxoglutarate aldolase: Athe_2386.
  D-Ribose 5-phosphate <=> 5-Phospho-alpha-D-ribose 1-diphosphate. ATP + D-Ribose 5-phosphate <=> AMP + 5-Phospho-alpha-D-ribose 1-diphosphate (R01049, EC 2.7.6.1). Catalysed by ribose-phosphate pyrophosphokinase: Athe_0636.
  D-Glyceraldehyde => D-Glycerate. D-Glyceraldehyde + H2O + Oxidized ferredoxin <=> D-Glycerate + H+ + Reduced ferredoxin (R08571, EC 1.2.7.5). Catalysed by aldehyde:ferredoxin oxidoreductase: Athe_0821.
  2-Dehydro-3-deoxy-D-gluconate => 2-Dehydro-3-deoxy-6-phospho-D-gluconate. ATP + 2-Dehydro-3-deoxy-D-gluconate <=> ADP + 2-Dehydro-3-deoxy-6-phospho-D-gluconate (R01541, EC 2.7.1.45). Catalysed by 2-dehydro-3-deoxygluconokinase: Athe_2385.
  D-Fructose 6-phosphate <=> D-Fructose 1,6-bisphosphate. Diphosphate + D-Fructose 6-phosphate <=> Orthophosphate + D-Fructose 1,6-bisphosphate (R00764, EC 2.7.1.90). Catalysed by ATP-dependent phosphofructokinase / diphosphate-dependent phosphofructokinase: Athe_1824.
  alpha-D-Glucose 6-phosphate <=> beta-D-Fructose 6-phosphate (R02740, EC 5.3.1.9). Catalysed by glucose/mannose-6-phosphate isomerase: Athe_0619.
  alpha-D-Ribose 1-phosphate <=> D-Ribose 5-phosphate (R01057, EC 5.4.2.7). Catalysed by phosphopentomutase: Athe_1773.
  2-Deoxy-D-ribose 1-phosphate <=> 2-Deoxy-D-ribose 5-phosphate (R02749, EC 5.4.2.7). Catalysed by phosphopentomutase: Athe_1773.
  2-Deoxy-D-ribose 5-phosphate <=> D-Glyceraldehyde 3-phosphate. 2-Deoxy-D-ribose 5-phosphate <=> D-Glyceraldehyde 3-phosphate + Acetaldehyde (R01066, EC 4.1.2.4). Catalysed by deoxyribose-phosphate aldolase: Athe_1774.

## Modules complete in this genome
  Glucuronate degradation, glucuronate => pyruvate + glyceraldehyde-3P (M00061)
  PRPP biosynthesis, ribose-5P => PRPP (M00005)
  Pentose phosphate pathway, non-oxidative phase, fructose-6P => ribose-5P (M00007)
